Organism: Acetilactobacillus jinshanensis. Proteins placed by automatic annotation (unreviewed entries).

Sub-pathway: AMP from ADP
Step 1 of 1: adenylate kinase (EC 2.7.4.3). Genes: adk (ELX58_01415, A0A4P6ZJP2)
  AMP + ATP = 2 ADP [RHEA:12973]

Sub-pathway: AMP from adenine
Step 1 of 1: adenine phosphoribosyltransferase (EC 2.4.2.7). Genes: apt (ELX58_01965, A0A4P6ZJW5)
  AMP + diphosphate = 5-phospho-alpha-D-ribose 1-diphosphate + adenine [RHEA:16609]

Pathway: AMP biosynthesis via salvage pathway (purine metabolism) in Acetilactobacillus jinshanensis.
